Organism: Arabidopsis thaliana
Source: MapMan bin assignment (MapMan store resource 532)

Genes assigned to this bin (4):
4CL1, 4CL2, 4CL3, 4CL5

MapMan bin: Secondary metabolism > phenolics > p-coumaroyl-CoA biosynthesis > p-coumarate:CoA ligase (4CL)
Identifier: 9.2.1.3
Parent bin: Secondary metabolism > phenolics > p-coumaroyl-CoA biosynthesis
